Organism: Paractinoplanes abujensis. Proteins placed by automatic annotation (unreviewed entries).

Other members. Genes: BKA14_001654 (A0A7W7CR98)

Pathway: L-arabinan degradation (glycan metabolism) in Paractinoplanes abujensis.
